Organism: Musa acuminata
Source: MapMan bin assignment (PLAZA 5.0)

Genes assigned to this bin (1):
- Ma06_g22010

MapMan bin: Photosynthesis > photophosphorylation > photosystem II > photosynthetic acclimation > non-photochemical quenching (NPQ) > qE/qZ-type quenching > xanthophyll cycle > violaxanthin de-epoxidase (VDE)
Identifier: 1.1.1.5.3.1.2.1
Parent bin: Photosynthesis > photophosphorylation > photosystem II > photosynthetic acclimation > non-photochemical quenching (NPQ) > qE/qZ-type quenching > xanthophyll cycle
